AGORA2 Proteus vulgaris CICC: Fructose and mannose metabolism
Organism: Proteus vulgaris CICC
3 reactions and 3 genes.
Reactions are grouped by the subsystem they have in other AGORA2 strains.

- D-Fructose 1-phosphate <=> Dihydroxyacetone phosphate + D-Glyceraldehyde in the cytoplasm. D-Fructose 1-Phosphate D-Glyceraldehyde-3-Phosphate-Lyase (EC 4.1.2.13), encoded by Proteus_vulgaris_CICC__.RAST.CDS.1671. Rhea 30854; KEGG R02568; MetaNetX MNXR99460.
- D-glucose <=> D-Fructose in the cytoplasm. xylose isomerase (EC 5.3.1.5), encoded by Proteus_vulgaris_CICC__.RAST.CDS.426. MetaNetX MNXR93649.
- ATP + D-Fructose => ADP + D-Fructose 6-phosphate + H+ in the cytoplasm. Hexokinase (D-Fructose:ATP) (EC 2.7.1.1, 2.7.1.4), encoded by Proteus_vulgaris_CICC__.RAST.CDS.1312. KEGG R00867; MetaNetX MNXR100614.